Triacylglycerol biosynthesis in Nannochloropsis salina CCMP1776

Class: Glycerolipid metabolism. Proteins placed by automatic annotation (unreviewed entries).

Member: diacylglycerol O-acyltransferase (EC 2.3.1.20). Genes: NSK_003377 (A0A4D9D9S7)
  an acyl-CoA + a 1,2-diacyl-sn-glycerol = a triacyl-sn-glycerol + CoA [RHEA:10868]
